A KEGG organism pathway
Organism: Aestuariibaculum sp. YM273 (Prokaryotes > Bacteria > Bacteroidota > Aestuariibaculum)
Genes are placed on KEGG's reference pathway by orthology. The organism may not use every step.

[Genes]
* recJ (RBH94_06220): single-stranded-DNA-specific exonuclease RecJ [K07462; EC 3.1.-.-]
* ssb (RBH94_04495): single-stranded DNA-binding protein [K03111]
* ssb (RBH94_06835): single-stranded DNA-binding protein [K03111]
* RBH94_10040: DNA replication/repair protein RecF [K03629]
* recO (RBH94_04975): DNA repair protein RecO [K03584]
* recR (RBH94_01580): recombination mediator RecR [K06187]
* recA (RBH94_05320): recombinase RecA [K03553]
* polA (RBH94_07195): DNA polymerase I [K02335; EC 2.7.7.7]
* ruvA (RBH94_07310): Holliday junction branch migration protein RuvA [K03550]
* ruvB (RBH94_07295): Holliday junction branch migration DNA helicase RuvB [K03551; EC 5.6.2.4]
* ruvC (RBH94_03970): crossover junction endodeoxyribonuclease RuvC [K01159; EC 3.1.21.10]
* recG (RBH94_11455): ATP-dependent DNA helicase RecG [K03655; EC 5.6.2.4]
* dnaE (RBH94_04075): DNA polymerase III subunit alpha [K02337; EC 2.7.7.7]
* dnaE (RBH94_07625): DNA polymerase III subunit alpha [K02337; EC 2.7.7.7]
* dnaN (RBH94_14865): DNA polymerase III subunit beta [K02338; EC 2.7.7.7]
* dnaX (RBH94_13230): DNA polymerase III subunit gamma/tau [K02343; EC 2.7.7.7]
* holA (RBH94_11520): DNA polymerase III subunit delta [K02340; EC 2.7.7.7]
* holB (RBH94_05670): DNA polymerase III subunit delta' [K02341; EC 2.7.7.7]
* RBH94_01560: 3'-5' exonuclease [K02342; EC 2.7.7.7]
* RBH94_14805: 3'-5' exonuclease [K02342; EC 2.7.7.7]
* RBH94_15585: exonuclease domain-containing protein [K02342; EC 2.7.7.7]
* priA (RBH94_00925): primosomal protein N' [K04066; EC 5.6.2.4]

This pathway is Homologous recombination - Aestuariibaculum sp. YM273.
KEGG pathway aest03440
Class: Genetic Information Processing > Replication and repair

Homologous recombination (HR) is essential for the accurate repair of DNA double-strand breaks (DSBs), potentially lethal lesions. HR takes place in the late S-G2 phase of the cell cycle and involves the generation of a single-stranded region of DNA, followed by strand invasion, formation of a Holliday junction, DNA synthesis using the intact strand as a template, branch migration and resolution. It is investigated that RecA/Rad51 family proteins play a central role. The breast cancer susceptibility protein Brca2 and the RecQ helicase BLM (Bloom syndrome mutated) are tumor suppressors that maintain genome integrity, at least in part, through HR.
